Organism: Allium sativum
Source: MapMan bin assignment (PLAZA 5.0)

Regulator (1):
Asa6G02307

Co-regulator (9):
Asa4G00106, Asa4G06352, Asa0G00363, Asa4G03255, Asa4G06350, Asa4G03257, Asa5G05717, Asa0G03608, Asa2G02238

BHLH-Ib-class regulator (3):
Asa7G07738, Asa7G06103, Asa3G00122

MapMan bin: Nutrient uptake > metal homeostasis > copper > regulation
Identifier: 25.4.3.1
Parent bin: Nutrient uptake > metal homeostasis > copper
Child terms with annotated genes: Nutrient uptake > metal homeostasis > copper > regulation > copper homeostasis regulator (SPL7) (1); Nutrient uptake > metal homeostasis > copper > regulation > copper homeostasis co-regulator (KIN17) (9); Nutrient uptake > metal homeostasis > copper > regulation > bHLH-Ib-class iron/copper homeostasis regulator (3)
